# Cationic antimicrobial peptide (CAMP) resistance - Pseudoxanthomonas sp. SE1
KEGG pathway psse01503
Organism: Pseudoxanthomonas sp. SE1 (Prokaryotes > Bacteria > other Gammaproteobacteria > Pseudoxanthomonas)
The steps and any description are KEGG's general ones. This genome's genes are matched to them by orthology.
Only part of this genome's gene assignments is listed here.
Class: Human Diseases > Drug resistance: antimicrobial

[Interactions and regulation (reference wiring, genes placed by orthology)]
- C18G peptide activates OY559_03030 [phoQ].
- lpxA activates KDO2-lipid A.

[Genes]
- lpxA (OY559_05565): (GenBank) acyl-ACP--UDP-N-acetylglucosamine O-acyltransferase [K00677; EC 2.3.1.129]
- OY559_12900: N-acetylmuramoyl-L-alanine amidase [K01448; EC 3.5.1.28]
- OY559_09050: efflux RND transporter periplasmic adaptor subunit [K03585]
- OY559_10930: efflux RND transporter periplasmic adaptor subunit [K03585]
- OY559_16050: efflux RND transporter periplasmic adaptor subunit [K03585]
- OY559_01290: thiol:disulfide interchange protein DsbA/DsbL [K03673; EC 1.8.4.15]
- OY559_01295: thiol:disulfide interchange protein DsbA/DsbL [K03673; EC 1.8.4.15]
- OY559_01230: phosphoethanolamine--lipid A transferase [K03760; EC 2.7.8.43]
- OY559_10010: phosphoethanolamine--lipid A transferase [K03760; EC 2.7.8.43]
- OY559_07515: DegQ family serine endoprotease [K04771; EC 3.4.21.107]
- OY559_03030: sensor histidine kinase [K07637; EC 2.7.13.3]
